Organism: Rattus norvegicus (translated from human by orthology)

Regulation collected from pathway and interaction resources:
A6KSF8 acts on [this gene product] [HPRD, PhosphoPoint, SPIKE; PMID 16169070]
A0A0G2JSI8 regulates transcription of [this gene product] [HTRIdb; PMID 20610535]
Binding partners, no direction known: A6JKN0 [HPRD, SPIKE; PMID 16169070]; Apmap [HPRD, SPIKE; PMID 16169070]; Cramp1 [HPRD, SPIKE; PMID 16169070]; Jpt2 [HPRD, SPIKE; PMID 16169070]

Target: A6J086
Identifier: A6J086